Multi-process regulation > UPR (Unfolded Protein Response) signalling
Gossypium hirsutum, MapMan bin assignment (PLAZA 5.0)

Identifier: 27.11
Parent bin: Multi-process regulation
Child terms with annotated genes: Multi-process regulation > UPR (Unfolded Protein Response) signalling > IRE1-bZIP60 pathway (31); Multi-process regulation > UPR (Unfolded Protein Response) signalling > S1P/S2P-bZIP17/28 pathway (18)

Multi-process regulation > UPR (Unfolded Protein Response) signalling > IRE1-bZIP60 pathway (31):
- Gohir.A01G103100
- Gohir.A02G056000
- Gohir.A02G178800
- Gohir.A04G090050
- Gohir.A04G090100
- Gohir.A05G155400
- Gohir.A05G291700
- Gohir.A06G137200
- Gohir.A06G137300
- Gohir.A06G200300
- Gohir.A08G204800
- Gohir.A09G001700
- Gohir.A11G018900
- Gohir.A13G176200
- Gohir.D01G088400
- Gohir.D02G061200
- Gohir.D03G000900
- Gohir.D04G005900
- Gohir.D04G130200
- Gohir.D04G130233
- Gohir.D05G158300
- Gohir.D05G292800
- Gohir.D06G142400
- Gohir.D06G142500
- Gohir.D06G207600
- Gohir.D08G092150
- Gohir.D08G222000
- Gohir.D09G001400
- Gohir.D10G181650
- Gohir.D11G018600
- Gohir.D13G182600

Multi-process regulation > UPR (Unfolded Protein Response) signalling > S1P/S2P-bZIP17/28 pathway (18):
- Gohir.A05G023600
- Gohir.D08G262300
- Gohir.D03G107500
- Gohir.D07G157100
- Gohir.A12G025200
- Gohir.A10G147200
- Gohir.A03G058600
- Gohir.D13G000900
- Gohir.A06G119402
- Gohir.D04G083366
- Gohir.D05G025100
- Gohir.A13G109700
- Gohir.A13G001500
- Gohir.D09G033000
- Gohir.A08G250201
- Gohir.D13G112300
- Gohir.A08G241500
- Gohir.D05G025033
